One subsystem of 753.27 (emmamglass/PATHGENN), a genome-scale metabolic model of Pasteurella canis: 27 reactions and 35 genes.
The model file names no subsystems; reactions are grouped by the subsystem or pathway that their identifiers have in BiGG, VMH, KEGG or MetaCyc, so a group may be only a fragment of its pathway.
The model names genes by KEGG entries, such as myl:C3E77_01360. These are probably homologs, not this organism's own genes.

1. ATP:alpha-D-glucose 6-phosphotransferase, EC 2.7.1.1, 2.7.1.2
   ALPHA-D-GLUCOSE + ATP <-> 6-O-phosphonato-alpha-D-glucopyranose + ADP + H+  (cytosol)
   Genes: myl:C3E77_01360 or aft:BBF96_01805 or bgl:bglu_1g08040 or masy:DPH57_25640 or pbj:VN24_22950

2. RXN-6182, EC 5.3.1.9
   6-O-phosphonato-alpha-D-glucopyranose <-> 6-O-phosphonato-beta-D-fructofuranose  (cytosol)
   Genes: pdag:4362423_00879

3. D-fructose 1,6-diphosphatase, EC 3.1.3.11
   H2O + 1,6-di-O-phosphonato-beta-D-fructofuranose <-> 6-O-phosphonato-beta-D-fructofuranose + Phosphate  (cytosol)
   Genes: paet:NCTC13378_01340 or pmu:PM1482

4. 6-phosphofructokinase, EC 2.7.1.11
   ATP + 6-O-phosphonato-beta-D-fructofuranose <-> ADP + H+ + 1,6-di-O-phosphonato-beta-D-fructofuranose  (cytosol)
   Genes: pmu:PM0069

5. 1,6-Diphosphofructose aldolase, EC 4.1.2.13
   1,6-di-O-phosphonato-beta-D-fructofuranose <-> Glycerone-phosphate + Glyceraldehyde3-phosphate  (cytosol)
   Genes: dov:DSCO28_33870 or pdag:4362423_01916 or pmp:Pmu_14730

6. Triosephosphate Isomerase, EC 5.3.1.1
   Glyceraldehyde3-phosphate <-> Glycerone-phosphate  (cytosol)
   Genes: pmu:PM1640 or pdag:4362423_01584

7. 3-phosphoglyceraldehyde dehydrogenase, EC 1.2.1.12, 1.2.1.59
   NAD + Phosphate + Glyceraldehyde3-phosphate <-> NADH + H+ + 1,3-Bisphospho-D-glycerate  (cytosol)
   Genes: pmv:PMCN06_0310

8. 3-PGK, EC 2.7.2.3
   3-Phosphoglycerate + ATP <-> 1,3-Bisphospho-D-glycerate + ADP  (cytosol)
   Genes: pmu:PM1860 or dsd:GD606_04755

9. Protein-N(pai)-phosphohistidine:sugar N(pai)-phosphotransferase, EC 2.7.1.69
   Protein N-pros-phosphohistidine + ALPHA-D-GLUCOSE <-> Protein histidine + 6-O-phosphonato-alpha-D-glucopyranose  (cytosol)
   Genes: pdag:4362423_00570

10. Protein-N(pai)-phosphohistidine:sugar N(pai)-phosphotransferase, EC 2.7.1.69
   Salicin + Protein N-pros-phosphohistidine <-> Salicin-6P + Protein histidine  (cytosol)
   Genes: pdag:4362423_00570

11. Protein-N(pai)-phosphohistidine:sugar N(pai)-phosphotransferase, EC 2.7.1.69
   Ursin + Protein N-pros-phosphohistidine <-> Arbutin-6P + Protein histidine  (cytosol)
   Genes: pdag:4362423_00570

12. ATP:oxaloacetate carboxy-lyase (transphosphorylating), EC 4.1.1.49
   ATP + Oxaloacetate <-> Phosphoenolpyruvate + ADP + CO2  (cytosol)
   Genes: pmu:PM1542

13. 14-3-2-protein, EC 4.2.1.11
   2-Phospho-D-glycerate <-> H2O + Phosphoenolpyruvate  (cytosol)
   Genes: pdag:4362423_02061

14. Gtp:Oxaloacetate Carboxy-Lyase (Adding Gtp;Phosphoenolpyruvate-Forming), EC 4.1.1.32
   Oxaloacetate + GTP <-> CO2 + GDP + Phosphoenolpyruvate  (cytosol)
   Genes: tbz:BK011_03200

15. ATP:pyruvate 2-O-phosphotransferase, EC 2.7.1.40
   ADP + Phosphoenolpyruvate + H+ <-> ATP + Pyruvate  (cytosol)
   Genes: pdag:4362423_00790

16. pyruvate dehydrogenase E1 component alpha subunit, EC 1.2.4.1, 2.2.1.6, 4.1.1.1
   Pyruvate + TPP + H+ -> 2-Hydroxyethyl-ThPP + CO2  (cytosol)
   Genes: pdag:4362423_00571 or pmu:PM0869 or pmv:PMCN06_0947 or pmu:PM1627 or pul:NT08PM_1965

17. 2-(alpha-Hydroxyethyl)thiamine diphosphate:lipoamide, EC 1.2.4.1
   Lipoamide + 2-Hydroxyethyl-ThPP <-> TPP + S-Acetyldihydrolipoamide  (cytosol)
   Genes: pdag:4362423_00571

18. DIHYDLIPACETRANS-RXN, EC 2.3.1.12
   Acetyl-CoA + Dihydrolipoamide <-> CoA + S-Acetyldihydrolipoamide  (cytosol)
   Genes: pdag:4362423_00572

19. ALCOHOL-DEHYDROG-RXN, EC 1.1.1.1, 1.1.1.71
   Ethanol + NAD <-> NADH + H+ + Acetaldehyde  (cytosol)
   Genes: pdag:4362423_01775

20. Enzyme N6-(Dihydrolipoyl)Lysine:Nad+ Oxidoreductase; Dihydrolipoyl Dehydrogenase, EC 1.8.1.4
   Dihydrolipoamide-E + NAD <-> NADH + H+ + Enzyme N6-(lipoyl)lysine  (cytosol)
   Genes: pdag:4362423_00573

21. 2-Phospho-D-glycerate 2,3-phosphomutase, EC 5.4.2.1, 5.4.2.11, 5.4.2.12
   3-Phosphoglycerate <-> 2-Phospho-D-glycerate  (cytosol)
   Genes: pmu:PM1506

22. Itp:Oxaloacetate Carboxy-Lyase (Adding Itp; Phosphoenolpyruvate-Forming), EC 4.1.1.32
   Oxaloacetate + ITP -> CO2 + Phosphoenolpyruvate + IDP  (cytosol)
   Genes: tbz:BK011_03200

23. Aldose 1-epimerase, EC 5.1.3.3
   D-Glucose <-> beta-D-Glucose  (cytosol)
   Genes: pmv:PMCN06_0195

24. Glucokinase, EC 2.7.1.1, 2.7.1.2
   beta-D-Glucose + ATP <-> beta-D-Glucose 6-phosphate + ADP + H+  (cytosol)
   Genes: myl:C3E77_01360 or aft:BBF96_01805 or bgl:bglu_1g08040 or masy:DPH57_25640 or pbj:VN24_22950

25. Glucose-6-Phosphate Isomerase, EC 5.1.3.15, 5.3.1.9
   D-glucose-6-phosphate <-> beta-D-Glucose 6-phosphate  (cytosol)
   Genes: stem:CLM74_21050 or pdag:4362423_00692 or pdag:4362423_00879

26. Glucose-6-Phosphate Isomerase, EC 5.3.1.9
   beta-D-Glucose 6-phosphate <-> D-fructose-6-phosphate  (cytosol)
   Genes: pdag:4362423_00879

27. Phosphoglucomutase, EC 5.4.2.2, 5.4.2.5
   Glucose-1-phosphate <-> D-glucose-6-phosphate  (cytosol)
   Genes: salx:SALLE_v1c03860

Subsystem: Glycolysis / Gluconeogenesis